L-leucine biosynthesis in Pseudoduganella guangdongensis

Class: Amino-acid biosynthesis. Proteins placed by automatic annotation (unreviewed entries).

Sub-pathway: L-leucine from 3-methyl-2-oxobutanoate
Step 1 of 4: 2-isopropylmalate synthase (EC 2.3.3.13). Genes: leuA (GTP41_08680, A0A6N9HF18), leuA (GTP41_12315, A0A6N9HH50)
  3-methyl-2-oxobutanoate + acetyl-CoA + H2O = (2S)-2-isopropylmalate + CoA + H(+) [RHEA:21524]
Step 2 of 4: 3-isopropylmalate dehydratase (EC 4.2.1.33). Genes: leuC (GTP41_25465, A0A6N9HP57), leuD (GTP41_25455, A0A6N9HPV6)
  (2R,3S)-3-isopropylmalate = (2S)-2-isopropylmalate [RHEA:32287]
Step 3 of 4: 3-isopropylmalate dehydrogenase (EC 1.1.1.85). Genes: leuB (GTP41_25450, A0A6N9HRD8)
  (2R,3S)-3-isopropylmalate + NAD(+) = 4-methyl-2-oxopentanoate + CO2 + NADH [RHEA:32271]
